# Fructose and mannose metabolism - Scyliorhinus torazame (cloudy catshark)
KEGG pathway stoz00051
Organism: Scyliorhinus torazame (cloudy catshark) (Eukaryotes > Animals > other Vertebrates > Cartilaginous fishes)
Projected from a reference pathway through KEGG orthologs, so not all of it need apply to this organism.
Only part of this genome's gene assignments is listed here.
Class: Metabolism > Carbohydrate metabolism

GDP-Man biosynthesis, Man => GDP-Man (module M01015, complete in this genome)
1. D-Mannose => D-Mannose 6-phosphate. ATP + D-Mannose <=> ADP + D-Mannose 6-phosphate (R01326, EC 2.7.1.1). Catalysed by hexokinase: hk1 (140392955).
2. D-Mannose 6-phosphate <=> D-Mannose 1-phosphate (R01818, EC 5.4.2.8). Catalysed by phosphomannomutase: pmm2 (140394243).
3. D-Mannose 1-phosphate => GDP-mannose. GTP + D-Mannose 1-phosphate <=> Diphosphate + GDP-mannose (R00885, EC 2.7.7.13). Catalysed by mannose-1-phosphate guanylyltransferase: gmppb (140388223).

Further reactions
* GDP-mannose => GDP-4-dehydro-6-deoxy-D-mannose. GDP-mannose <=> GDP-4-dehydro-6-deoxy-D-mannose + H2O (R00888, EC 4.2.1.47). Catalysed by GDPmannose 4,6-dehydratase: gmds (140425527).
* D-Fructose => D-Fructose 6-phosphate. ATP + D-Fructose <=> ADP + D-Fructose 6-phosphate (R00760, EC 2.7.1.1). Catalysed by hexokinase: hk1.
* D-Fructose 6-phosphate => D-Fructose 1,6-bisphosphate. ATP + D-Fructose 6-phosphate <=> ADP + D-Fructose 1,6-bisphosphate (R00756, EC 2.7.1.11). Catalysed by 6-phosphofructokinase 1: 140424825.
* D-Fructose 1,6-bisphosphate => D-Fructose 6-phosphate. D-Fructose 1,6-bisphosphate + H2O <=> D-Fructose 6-phosphate + Orthophosphate (R00762, EC 3.1.3.11). Catalysed by fructose-1,6-bisphosphatase I: 140429559.
* D-Fructose 1,6-bisphosphate <=> D-Glyceraldehyde 3-phosphate. D-Fructose 1,6-bisphosphate <=> Glycerone phosphate + D-Glyceraldehyde 3-phosphate (R01068, EC 4.1.2.13). Catalysed by fructose-bisphosphate aldolase, class I: 140387028.
* beta-D-Fructose 2,6-bisphosphate => D-Fructose 6-phosphate. beta-D-Fructose 2,6-bisphosphate + H2O <=> D-Fructose 6-phosphate + Orthophosphate (R00763, EC 3.1.3.46). Catalysed by 6-phosphofructo-2-kinase / fructose-2,6-biphosphatase 3: pfkfb3 (140387835).
* D-Fructose 1-phosphate <=> Glycerone phosphate + D-Glyceraldehyde (R02568, EC 4.1.2.13). Catalysed by fructose-bisphosphate aldolase, class I: 140387028.
* beta-D-Fructose 2,6-bisphosphate => beta-D-Fructose 6-phosphate. beta-D-Fructose 2,6-bisphosphate + H2O <=> beta-D-Fructose 6-phosphate + Orthophosphate (R02731, EC 3.1.3.46). Catalysed by 6-phosphofructo-2-kinase / fructose-2,6-biphosphatase 3: pfkfb3.

Modules complete in this genome
* GDP-Man biosynthesis, Man => GDP-Man (M01015)
